UMP biosynthesis via salvage pathway in Mycobacterium adipatum

Class: Pyrimidine metabolism. Proteins placed by automatic annotation (unreviewed entries).

Sub-pathway: UMP from uracil
Step 1 of 1: uracil phosphoribosyltransferase (EC 2.4.2.9). Genes: upp (A7U43_08805, A0A172UJS0), upp (A7U43_23565, A0A172US97)
  UMP + diphosphate = 5-phospho-alpha-D-ribose 1-diphosphate + uracil [RHEA:13017]
